Starch and sucrose metabolism in Companilactobacillus nantensis
Subsystem of Lactobacillus nantensis DSM 16982 (Tjmoutinho/Lactobacillus), a genome-scale metabolic model of Companilactobacillus nantensis. It holds 10 reactions and 13 genes.
The model file names no subsystems; reactions are grouped by the subsystem or pathway that their identifiers have in BiGG, VMH, KEGG or MetaCyc, so a group may be only a fragment of its pathway.

1. ATP:alpha-D-glucose-1-phosphate adenylyltransferase (rxn00695_c), EC 2.7.7.27
   ATP + Glucose-1-phosphate <=> PPi + ADPglucose  (cytosol)
   Genes: 1423774_._3_._peg_._2427 and 1423774_._3_._peg_._2428

2. alpha,alpha-Trehalose:orthophosphate beta-D-glucosyltransferase (rxn01966_c), EC 2.4.1.64
   Phosphate + TRHL <=> D-Glucose + beta-D-Glucose 1-phosphate  (cytosol)
   Genes: (1423774_._3_._peg_._1728 or 1423774_._3_._peg_._195) and 1423774_._3_._peg_._1728

3. Maltose:phosphate 1-beta-D-glucosyltransferase (rxn01132_c), EC 2.4.1.8
   Phosphate + Maltose <=> D-Glucose + beta-D-Glucose 1-phosphate  (cytosol)
   Genes: (1423774_._3_._peg_._1728 or 1423774_._3_._peg_._195) and 1423774_._3_._peg_._1728

4. alpha,alpha-Trehalose-6-phosphate phosphoglucohydrolase (rxn00606_c), EC 3.2.1.122, 3.2.1.93
   H2O + Trehalose 6-phosphate <=> D-Glucose + D-glucose-6-phosphate  (cytosol)
   Genes: 1423774_._3_._peg_._702

5. Maltodextrin glucosidase (maltotriose) (rxn05746_c), EC 2.4.1.8, 3.2.1.20
   H2O + Amylotriose <=> D-Glucose + Maltose  (cytosol)
   Genes: 1423774_._3_._peg_._1749 or 1423774_._3_._peg_._202

6. maltose glucohydrolase (rxn00022_c), EC 3.2.1.20
   H2O + Maltose => 2 D-Glucose  (cytosol)
   Genes: (1423774_._3_._peg_._1749 or 1423774_._3_._peg_._202) or 1423774_._3_._peg_._101 or 1423774_._3_._peg_._106

7. beta-D-Glucose 1-phosphate 1,6-phosphomutase (rxn01967_c), EC 5.4.2.6
   beta-D-Glucose 1-phosphate <=> beta-D-Glucose 6-phosphate  (cytosol)
   Genes: 1423774_._3_._peg_._194 or 1423774_._3_._peg_._194

8. cellobiose glucohydrolase (rxn00020_c), EC 3.2.1.21
   H2O + CELB => 2 beta-D-Glucose  (cytosol)
   Genes: 1423774_._3_._peg_._104 or 1423774_._3_._peg_._2529

9. 3-phospho-D-glyceroyl-phosphate:alpha-D-glucose-1-phosphate 6-phosphotransferase (rxn01215_c), EC 2.7.1.106
   H+ + Glucose-1-phosphate + 1,3-Bisphospho-D-glycerate <=> 3-Phosphoglycerate + alpha-D-glucose-1,6-biphosphate  (cytosol)
   Genes: 1423774_._3_._peg_._1007

10. cellobiose glucohydrolase (rxn00222_c), EC 3.2.1.21, 3.2.1.74
   H2O + CELB => 2 D-Glucose  (cytosol)
   Genes: 1423774_._3_._peg_._104 or 1423774_._3_._peg_._2529

Genes: 1423774_._3_._peg_._1749, 1423774_._3_._peg_._202, 1423774_._3_._peg_._101, 1423774_._3_._peg_._106, 1423774_._3_._peg_._2427, 1423774_._3_._peg_._2428, 1423774_._3_._peg_._1728, 1423774_._3_._peg_._195, 1423774_._3_._peg_._104, 1423774_._3_._peg_._2529, 1423774_._3_._peg_._1007, 1423774_._3_._peg_._194, 1423774_._3_._peg_._702